L-kynurenine degradation in Syncephalastrum racemosum

Class: Amino-acid degradation. Proteins placed by automatic annotation (unreviewed entries).

Sub-pathway: L-alanine and anthranilate from L-kynurenine
Step 1 of 1: kynureninase (EC 3.7.1.3). Genes: BNA5 (BCR43DRAFT_444975, A0A1X2H446)
  3-hydroxy-L-kynurenine + H2O = 3-hydroxyanthranilate + L-alanine + H(+) [RHEA:25143]
  L-kynurenine + H2O = anthranilate + L-alanine + H(+) [RHEA:16813]
